Organism: Oropetium thomaeum
Source: MapMan bin assignment (PLAZA 5.0)

Genes assigned to this bin (2):
- Ot_Chr5_g04911
- Ot_Chr3_g12781

MapMan bin: Amino acid metabolism > biosynthesis > glutamate family > glutamate-derived amino acids > proline > main pathway > pyrroline-5-carboxylate synthetase
Identifier: 4.1.1.1.4.1.1
Parent bin: Amino acid metabolism > biosynthesis > glutamate family > glutamate-derived amino acids > proline > main pathway
